# Protein biosynthesis > organelle translation machineries > plastidial ribosome > large subunit proteome > psRPL3 component

Organism: Chondrus crispus
Source: MapMan bin assignment (Mercator4 X4, Ensembl Plants 39)

Genes assigned to this bin (1):
- rpl3 (50S ribosomal protein L3)

Identifier: 17.6.2.1.3
Parent bin: Protein biosynthesis > organelle translation machineries > plastidial ribosome > large subunit proteome
